7-cyano-7-deazaguanine biosynthesis in Hyphococcus luteus

Class: Purine metabolism. Proteins placed by automatic annotation (unreviewed entries).

Member: 6-carboxytetrahydropterin synthase (EC 4.1.2.50). Genes: queD (CW354_00145, A0A2S7K9Y9)
  7,8-dihydroneopterin 3'-triphosphate + H2O = 6-carboxy-5,6,7,8-tetrahydropterin + triphosphate + acetaldehyde + 2 H(+) [RHEA:27966]
Member: 7-carboxy-7-deazaguanine synthase (EC 4.3.99.3). Genes: queE (CW354_00150, A0A2S7KA11)
  6-carboxy-5,6,7,8-tetrahydropterin + H(+) = 7-carboxy-7-carbaguanine + NH4(+) [RHEA:27974]
Member: 7-cyano-7-deazaguanine synthase (EC 6.3.4.20). Genes: queC (CW354_03610, A0A2S7K964)
  7-carboxy-7-carbaguanine + NH4(+) + 2 ATP = 7-cyano-7-carbaguanine + 2 AMP + 2 diphosphate + 2 H(+) [RHEA:27982]
